A KEGG organism pathway
Organism: Streptomyces graminofaciens (Prokaryotes > Bacteria > Actinomycetota > Streptomyces)
The steps and any description are KEGG's general ones. This genome's genes are matched to them by orthology.

[Reaction sequence 1 (genes listed for only part of it)]
Step 1: Toluene => Benzyl alcohol. Reaction R02550. No gene is listed for this step.
Step 2: Benzyl alcohol => Benzaldehyde. Benzyl alcohol + NAD+ <=> Benzaldehyde + NADH + H+ (R01763, EC 1.1.1.90). Catalysed by aryl-alcohol dehydrogenase: SGFS_000910, SGFS_101340.
Step 3: Benzaldehyde => Benzoate. Benzaldehyde + NAD+ + H2O <=> Benzoate + NADH + H+ (R01419, EC 1.2.1.28). Catalysed by benzaldehyde dehydrogenase (NAD): SGFS_097380, SGFS_023840, SGFS_063100.

[Further reactions]
- 3-Hydroxybenzaldehyde => 3-Hydroxybenzoate. 3-Hydroxybenzaldehyde + NAD+ + H2O <=> 3-Hydroxybenzoate + NADH + H+ (R07667, EC 1.2.1.28). Catalysed by benzaldehyde dehydrogenase (NAD): SGFS_097380, SGFS_023840, SGFS_063100.
- 4-Hydroxybenzaldehyde => 4-Hydroxybenzoate. 4-Hydroxybenzaldehyde + NAD+ + H2O <=> 4-Hydroxybenzoate + NADH + H+ (R01293, EC 1.2.1.28). Catalysed by benzaldehyde dehydrogenase (NAD): SGFS_097380, SGFS_023840, SGFS_063100.
- 4-Methylcatechol => 3-Methyl-cis,cis-hexadienedioate. 4-Methylcatechol + Oxygen <=> 3-Methyl-cis,cis-hexadienedioate (R05299, EC 1.13.11.1). Catalysed by catechol 1,2-dioxygenase: SGFS_023410.
- 3-Chloro-2-methyldienelactone => 3-Chloro-2-methylmaleylacetate. 3-Chloro-2-methyldienelactone + H2O <=> 3-Chloro-2-methylmaleylacetate (R09220, EC 3.1.1.45). Catalysed by carboxymethylenebutenolidase: SGFS_035150, SGFS_061930.
- 2-Chloro-5-methyl-cis-dienelactone => 2-Chloro-5-methylmaleylacetate. 2-Chloro-5-methyl-cis-dienelactone + H2O <=> 2-Chloro-5-methylmaleylacetate (R09222, EC 3.1.1.45). Catalysed by carboxymethylenebutenolidase: SGFS_035150, SGFS_061930.
- 2-Chloro-5-methylmaleylacetate => 5-Methylmaleylacetate. 2-Chloro-5-methylmaleylacetate + NADH + H+ <=> 5-Methylmaleylacetate + NAD+ + Hydrochloric acid (R09223, EC 1.3.1.32). Catalysed by maleylacetate reductase: SGFS_096100, SGFS_100640, SGFS_000860, SGFS_022790, SGFS_023050, SGFS_026070.
- 5-Methylmaleylacetate => 2-Methyl-3-oxoadipate. 5-Methylmaleylacetate + NADH + H+ <=> 2-Methyl-3-oxoadipate + NAD+ (R09224, EC 1.3.1.32). Catalysed by maleylacetate reductase: SGFS_096100, SGFS_100640, SGFS_000860, SGFS_022790, SGFS_023050, SGFS_026070.

The pathway described above: Toluene degradation - Streptomyces graminofaciens
KEGG pathway sgrf00623
Class: Metabolism > Xenobiotics biodegradation and metabolism
